Organism: Intestinirhabdus alba. Proteins placed by automatic annotation (unreviewed entries).

Sub-pathway: D-glyceraldehyde 3-phosphate and glycerone phosphate from D-glucose
Step 2 of 4: glucose-6-phosphate isomerase (EC 5.3.1.9). Genes: pgi (GJV78_17115, A0A6L6IQI9)
  alpha-D-glucose 6-phosphate = beta-D-fructose 6-phosphate [RHEA:11816]
Step 3 of 4: 6-phosphofructokinase (EC 2.7.1.11). Genes: pfkA (GJV78_12105, A0A6L6ILZ7)
  beta-D-fructose 6-phosphate + ATP = beta-D-fructose 1,6-bisphosphate + ADP + H(+) [RHEA:16109]
Step 4 of 4: fructose-bisphosphate aldolase (EC 4.1.2.13). Genes: fbaA (GJV78_02835, A0A6L6IH33)
  beta-D-fructose 1,6-bisphosphate = D-glyceraldehyde 3-phosphate + dihydroxyacetone phosphate [RHEA:14729]

Sub-pathway: D-glyceraldehyde 3-phosphate from glycerone phosphate
Step 1 of 1: triose-phosphate isomerase (EC 5.3.1.1). Genes: tpiA (GJV78_12080, A0A6L6IK87), GJV78_19145 (A0A6L6IQW4)
  D-glyceraldehyde 3-phosphate = dihydroxyacetone phosphate [RHEA:18585]

Sub-pathway: pyruvate from D-glyceraldehyde 3-phosphate
Step 2 of 5: phosphoglycerate kinase (EC 2.7.2.3). Genes: pgk (GJV78_02830, A0A6L6IHZ1)
  (2R)-3-phosphoglycerate + ATP = (2R)-3-phospho-glyceroyl phosphate + ADP [RHEA:14801]
Step 3 of 5: phosphoglycerate mutase (2,3-diphosphoglycerate-dependent) (EC 5.4.2.11); phosphoglycerate mutase (2,3-diphosphoglycerate-independent) (EC 5.4.2.12). Genes: gpmM (GJV78_04420, A0A6L6IFV8), gpmB (GJV78_01880, A0A6L6IGK2), gpmA (GJV78_19105, A0A6L6IP90)
  (2R)-2-phosphoglycerate = (2R)-3-phosphoglycerate [RHEA:15901]
Step 4 of 5: phosphopyruvate hydratase (EC 4.2.1.11). Genes: eno (GJV78_03505, A0A6L6IET1)
  (2R)-2-phosphoglycerate = phosphoenolpyruvate + H2O [RHEA:10164]
Step 5 of 5: pyruvate kinase (EC 2.7.1.40). Genes: pykF (GJV78_11815, A0A6L6IM46), pyk (GJV78_19240, A0A6L6ISJ3)
  pyruvate + ATP = phosphoenolpyruvate + ADP + H(+) [RHEA:18157]

Pathway: glycolysis (carbohydrate degradation) in Intestinirhabdus alba.
